EMBL GEMs Nesiotobacter exalbescens DSM 16456: Methionine Metabolism
Organism: Nesiotobacter exalbescens DSM 16456
17 reactions and 15 genes.
The model file names no subsystems; reactions are grouped by the subsystem or pathway that their identifiers have in BiGG, VMH, KEGG or MetaCyc, so a group may be only a fragment of its pathway.

1. Homoserine O trans acetylase, EC 2.3.1.31
   Acetyl-CoA + L-Homoserine ⇌ Coenzyme A + O Acetyl L homoserine  (cytosol)
   Genes: WP_028480822.1 or (WP_028481405.1 and WP_028481406.1)

2. O acetylhomoserine  thiol  lyase, EC 2.5.1.49
   Hydrogen sulfide + O Acetyl L homoserine → Acetate + H+ + L-Homocysteine  (cytosol)
   Genes: WP_028480822.1

3. Adenosylhomocysteinase, EC 3.3.1.1
   S-Adenosyl-L-homocysteine + H2O ⇌ Adenosine + L-Homocysteine  (cytosol)
   Genes: WP_028480610.1 or WP_028482548.1

4. Methionine synthase, EC 2.1.1.13
   5-Methyltetrahydrofolate + L-Homocysteine → H+ + L-Methionine + 5,6,7,8-Tetrahydrofolate  (cytosol)
   Genes: WP_028481683.1 or WP_036487941.1

5. Methionine adenosyltransferase, EC 2.5.1.6
   ATP + H2O + L-Methionine → S-Adenosyl-L-methionine + Phosphate + Diphosphate  (cytosol)
   Genes: WP_028480522.1

6. Cytosine 5 methyltransferase, EC 2.1.1.37
   S-Adenosyl-L-methionine + Cytosine ⇌ S-Adenosyl-L-homocysteine + H+ + 5-Methylcytosine  (cytosol)

7. Methionine oxidation (spontaneous)
   Hydrogen peroxide + L-Methionine → H2O + L-Methionine Sulfoxide  (cytosol)
   Genes: none (spontaneous)

8. L-methionine-S-oxide reductase, EC 1.8.4.14
   L-Methionine Sulfoxide + Reduced thioredoxin → H2O + L-Methionine + Oxidized thioredoxin  (cytosol)
   Genes: WP_028481843.1 or WP_028481844.1 or (WP_028480616.1 and WP_036488599.1) or (WP_028481375.1 and WP_036488599.1)

9. Methionine oxidation 2 (spontaneous)
   Hydrogen peroxide + L-Methionine → H2O + L-methionine-R-sulfoxide  (cytosol)
   Genes: none (spontaneous)

10. L-methionine-R-sulfoxide reductase, EC 1.8.4.14
   L-methionine-R-sulfoxide + Reduced thioredoxin → H2O + L-Methionine + Oxidized thioredoxin  (cytosol)
   Genes: WP_028481844.1

11. METS, EC 2.1.1.13
   5-Methyltetrahydrofolate + L-Homocysteine → L-Methionine + 5,6,7,8-Tetrahydrofolate  (cytosol)
   Genes: WP_028481683.1 or WP_036487941.1

12. Homoserine O-succinyltransferase, EC 2.3.1.46
   L-Homoserine + Succinyl-CoA → Coenzyme A + O-Succinyl-L-homoserine  (cytosol)

13. O-succinylhomoserine lyase (L-cysteine), EC 2.5.1.48
   L-Cysteine + O-Succinyl-L-homoserine → L-Cystathionine + H+ + Succinate  (cytosol)
   Genes: WP_028480822.1 or WP_028481533.1

14. Cystathionine g lyase, EC 4.4.1.1
   L-Cystathionine + H2O → 2-Oxobutanoate + L-Cysteine + Ammonium  (cytosol)
   Genes: WP_028481533.1

15. Cystathionine b-lyase, EC 4.4.1.8
   L-Cystathionine + H2O → L-Homocysteine + Ammonium + Pyruvate  (cytosol)
   Genes: WP_028480822.1 or WP_028482624.1

16. O-succinylhomoserine lyase (H2S), EC 2.5.1.48
   Hydrogen sulfide + O-Succinyl-L-homoserine → H+ + L-Homocysteine + Succinate  (cytosol)
   Genes: WP_028480822.1 or WP_028481533.1

17. O succinylhomoserine lyase  elimination   reversible, EC 4.2.99.9
   H2O + O-Succinyl-L-homoserine → 2-Oxobutanoate + H+ + Ammonium + Succinate  (cytosol)
   Genes: WP_028481533.1

Genes: WP_028480610.1, WP_028482548.1, WP_028480822.1, WP_028481533.1, WP_028482624.1, WP_028481405.1, WP_028481406.1, WP_028480522.1, WP_028481683.1, WP_036487941.1, WP_028481843.1, WP_028481844.1, WP_028480616.1, WP_036488599.1, WP_028481375.1